# Tyrosine metabolism - Yersinia pestis CO92 (biovar Orientalis)
KEGG pathway ype00350
Organism: Yersinia pestis CO92 (biovar Orientalis) (Prokaryotes > Bacteria > Enterobacteria > Yersinia)
The steps and any description are KEGG's general ones. This genome's genes are matched to them by orthology.
Class: Metabolism > Amino acid metabolism

Homoprotocatechuate degradation, homoprotocatechuate => 2-oxohept-3-enedioate (module M00533, partly present):
(1) 3,4-Dihydroxyphenylacetate <=> 2-Hydroxy-5-carboxymethylmuconate semialdehyde. 3,4-Dihydroxyphenylacetate + Oxygen <=> 2-Hydroxy-5-carboxymethylmuconate semialdehyde (R03303, EC 1.13.11.15). Catalysed by 3,4-dihydroxyphenylacetate 2,3-dioxygenase: hpaD (YPO1764).
(2) 2-Hydroxy-5-carboxymethylmuconate semialdehyde <=> 5-Carboxymethyl-2-hydroxymuconate. 2-Hydroxy-5-carboxymethylmuconate semialdehyde + NAD+ + H2O <=> 5-Carboxymethyl-2-hydroxymuconate + NADH + H+ (R04418, EC 1.2.1.60). Catalysed by 5-carboxymethyl-2-hydroxymuconic-semialdehyde dehydrogenase: hpaE (YPO1763).
(3) 5-Carboxymethyl-2-hydroxymuconate <=> 5-Carboxy-2-oxohept-3-enedioate (R04379, EC 5.3.3.10). Catalysed by 5-carboxymethyl-2-hydroxymuconate isomerase: hpaF (YPO1765).
(4) 5-Carboxy-2-oxohept-3-enedioate => 2-Hydroxyhepta-2,4-dienedioate. Reaction R04380. No gene is listed for this step.
(5) 2-Hydroxyhepta-2,4-dienedioate <=> 2-Oxohept-3-enedioate. Reaction R04134. No gene is listed for this step.

Further reactions:
L-Tyrosine <=> 3-(4-Hydroxyphenyl)pyruvate. L-Tyrosine + 2-Oxoglutarate <=> 3-(4-Hydroxyphenyl)pyruvate + L-Glutamate (R00734, EC 2.6.1.1, 2.6.1.57, 2.6.1.9). Catalysed by aspartate aminotransferase: aspC (YPO1410); histidinol-phosphate aminotransferase: hisC (YPO1547); aromatic-amino-acid transaminase: tyrB (YPO0322).
3,4-Dihydroxy-L-phenylalanine => Dopamine. 3,4-Dihydroxy-L-phenylalanine <=> Dopamine + CO2 (R02080, EC 4.1.1.28). Catalysed by aromatic-L-amino-acid/L-tryptophan decarboxylase: YPO1193.
L-Tyrosine => Tyramine. L-Tyrosine <=> Tyramine + CO2 (R00736, EC 4.1.1.28). Catalysed by aromatic-L-amino-acid/L-tryptophan decarboxylase: YPO1193.
4-Hydroxyphenylacetate => 3,4-Dihydroxyphenylacetate. 4-Hydroxyphenylacetate + Oxygen + NADH + H+ <=> 3,4-Dihydroxyphenylacetate + NAD+ + H2O (R02698, EC 1.14.14.9). Catalysed by 4-hydroxyphenylacetate 3-monooxygenase: hpaB (YPO1769); flavin reductase (NADH): hpaC (YPO1770).
2-Hydroxyhepta-2,4-dienedioate => 2,4-Dihydroxyhept-2-enedioate. 2-Hydroxyhepta-2,4-dienedioate + H2O <=> 2,4-Dihydroxyhept-2-enedioate (R06897, EC 4.2.1.-). Catalysed by 2-oxo-hept-3-ene-1,7-dioate hydratase: hpaH (YPO1766).
2,4-Dihydroxyhept-2-enedioate => Succinate semialdehyde. Succinate semialdehyde + Pyruvate <=> 2,4-Dihydroxyhept-2-enedioate (R01647, EC 4.1.2.52). Catalysed by 4-hydroxy-2-oxoheptanedioate aldolase: hpaI (YPO1767).
Succinate semialdehyde => Succinate. Succinate semialdehyde + NAD+ + H2O <=> Succinate + NADH + H+ (R00713, EC 1.2.1.16). Catalysed by succinate-semialdehyde dehydrogenase / glutarate-semialdehyde dehydrogenase: YPO1290.
Succinate semialdehyde => Succinate. Succinate semialdehyde + NADP+ + H2O <=> Succinate + NADPH + H+ (R00714, EC 1.2.1.16, 1.2.1.79). Catalysed by succinate-semialdehyde dehydrogenase / glutarate-semialdehyde dehydrogenase: YPO1290.
2-Oxohept-3-enedioate => 2,4-Dihydroxyhept-2-enedioate. 2-Oxohept-3-enedioate + H2O <=> 2,4-Dihydroxyhept-2-enedioate (R04132, EC 4.2.1.-). Catalysed by 2-oxo-hept-3-ene-1,7-dioate hydratase: hpaH.
3-Hydroxyphenylacetate => 3,4-Dihydroxyphenylacetate. 3-Hydroxyphenylacetate + Oxygen + NADH + H+ <=> 3,4-Dihydroxyphenylacetate + NAD+ + H2O (R03299, EC 1.14.14.9). Catalysed by 4-hydroxyphenylacetate 3-monooxygenase: hpaB; flavin reductase (NADH): hpaC.
3,4-Dihydroxyphenylethyleneglycol <=> 3,4-Dihydroxymandelaldehyde. 3,4-Dihydroxyphenylethyleneglycol + NAD+ <=> 3,4-Dihydroxymandelaldehyde + NADH + H+ (R04880, EC 1.1.1.1). Catalysed by S-(hydroxymethyl)glutathione dehydrogenase / alcohol dehydrogenase: YPO1502; acetaldehyde dehydrogenase / alcohol dehydrogenase: adhE (YPO2180).

Compounds on the reference map, across all species:
Pyruvate; Succinate; L-Tyrosine; Fumarate; Phenol; Acetoacetate; Succinate semialdehyde; 3,4-Dihydroxy-L-phenylalanine; Tyramine; Hydroquinone; Homogentisate; L-Noradrenaline; 2,5-Dihydroxybenzoate; 4-Hydroxyphenylacetate; L-Adrenaline; 4-Coumarate; Dopaquinone; 4-Maleylacetoacetate; 3,5-Diiodo-L-tyrosine; 4-Fumarylacetoacetate; 3,4-Dihydroxyphenylacetate; 3-(4-Hydroxyphenyl)pyruvate; Maleic acid; L-Dopachrome; Thyroxine; Rosmarinate; Maleylpyruvate; N-Methyltyramine; Triiodothyronine; 3-Fumarylpyruvate; 3-Iodo-L-tyrosine; 2-Oxohept-3-enedioate; 4-Chlorophenylacetate; Dopamine; 4-Hydroxyphenylacetaldehyde; (R)-3-(4-Hydroxyphenyl)lactate; 3,4-Dihydroxyphenylacetaldehyde; 3-(3,4-Dihydroxyphenyl)pyruvate; 5-Carboxy-2-oxohept-3-enedioate; 5,6-Dihydroxyindole-2-carboxylate; 5-Carboxymethyl-2-hydroxymuconate; 3-Amino-3-(4-hydroxyphenyl)propanoate; 2-Hydroxy-5-carboxymethylmuconate semialdehyde; 4-(L-Alanin-3-yl)-2-hydroxy-cis,cis-muconate 6-semialdehyde; 5-(L-Alanin-3-yl)-2-hydroxy-cis,cis-muconate 6-semialdehyde; 4-Hydroxyphenylacetyl-CoA; 2-Hydroxy-3-(4-hydroxyphenyl)propenoate; 3,4-Dihydroxyphenylethyleneglycol; 3,4-Dihydroxymandelaldehyde; 5,6-Dihydroxyindole; Indole-5,6-quinone; 3,4-Dihydroxymandelate; 3-Methoxy-4-hydroxyphenylacetaldehyde; Homovanillate; 3-Methoxy-4-hydroxyphenylglycolaldehyde; 3-Methoxy-4-hydroxymandelate; Gentisate aldehyde; 3-Methoxytyramine; L-Metanephrine; L-Normetanephrine; 3-Hydroxyphenylacetate; 3-Methoxy-4-hydroxyphenylethyleneglycol; 4-Hydroxyphenylacetylglutamic acid; p-Hydroxyphenylacetylglycine; 2-Hydroxyhepta-2,4-dienedioate; 2-Carboxy-2,3-dihydro-5,6-dihydroxyindole; 4-Hydroxyphenylethanol; Salidroside; Stizolobate; Stizolobinate; Hordenine; 2,4-Dihydroxyhept-2-enedioate; 3,4-Dihydroxyphenylpropanoate; Cysteinyldopa; Phaeomelanin; Eumelanin; 5,6-Indolequinone-2-carboxylic acid; (R)-3-(3,4-Dihydroxyphenyl)lactate

Related pathways:
Citrate cycle (TCA cycle); Phenylalanine metabolism; Phenylalanine, tyrosine and tryptophan biosynthesis; Pyruvate metabolism; Butanoate metabolism
